Pathway: Novobiocin biosynthesis - Limnobacter profundi
KEGG pathway limn00401
Organism: Limnobacter profundi (Prokaryotes > Bacteria > Betaproteobacteria > Limnobacter)
The steps and any description are KEGG's general ones. This genome's genes are matched to them by orthology.
Class: Metabolism > Biosynthesis of other secondary metabolites

Reactions
* L-Tyrosine <=> 3-(4-Hydroxyphenyl)pyruvate. L-Tyrosine + 2-Oxoglutarate <=> 3-(4-Hydroxyphenyl)pyruvate + L-Glutamate (R00734, EC 2.6.1.1, 2.6.1.9). Catalysed by aspartate aminotransferase: HKT17_05345; histidinol-phosphate aminotransferase: HKT17_11125, HKT17_13550.
* Prephenate => 3-(4-Hydroxyphenyl)pyruvate. Prephenate + NAD+ <=> 3-(4-Hydroxyphenyl)pyruvate + CO2 + NADH + H+ (R01728, EC 1.3.1.12). Catalysed by prephenate dehydrogenase: HKT17_11120.
